# Pentose and glucuronate interconversions - Pelodiscus sinensis (Chinese soft-shelled turtle)
KEGG pathway pss00040
Organism: Pelodiscus sinensis (Chinese soft-shelled turtle) (Eukaryotes > Animals > Reptiles > Testudines)
The steps and any description are KEGG's general ones. This genome's genes are matched to them by orthology.
Class: Metabolism > Carbohydrate metabolism

## Glucuronate pathway (uronate pathway) (module M00014, complete in this genome)
(1) UDP-glucose <=> UDP-glucuronate. UDP-glucose + H2O + 2 NAD+ <=> UDP-glucuronate + 2 NADH + 2 H+ (R00286, EC 1.1.1.22). Catalysed by UDPglucose 6-dehydrogenase: UGDH (102457895).
(2) UDP-glucuronate <=> beta-D-Glucuronoside. UDP-glucuronate + ROH <=> UDP + beta-D-Glucuronoside (R01383, EC 2.4.1.17). Catalysed by glucuronosyltransferase: 102443979, 102458862, 102459100, 102460451.
(3) beta-D-Glucuronoside => D-Glucuronate. H2O + beta-D-Glucuronoside <=> D-Glucuronate + Alcohol (R01478, EC 3.2.1.31). Catalysed by beta-glucuronidase: GUSB (102458648); klotho: KL (102444872).
(4) D-Glucuronate <=> L-Gulonate. L-Gulonate + NADP+ <=> D-Glucuronate + NADPH + H+ (R01481, EC 1.1.1.2). Catalysed by alcohol dehydrogenase (NADP+): AKR1A1 (102453813).
(5) L-Gulonate <=> 3-Dehydro-L-gulonate. L-Gulonate + NAD+ <=> 3-Dehydro-L-gulonate + NADH + H+ (R02640, EC 1.1.1.45). Catalysed by L-gulonate 3-dehydrogenase: CRYL1 (102463965).
(6) 3-Dehydro-L-gulonate <=> L-Xylulose. Reaction R01905. No gene is listed for this step.
(7) L-Xylulose <=> Xylitol. Xylitol + NADP+ <=> L-Xylulose + NADPH + H+ (R01904, EC 1.1.1.10). Catalysed by L-xylulose reductase: DCXR (102455128).
(8) Xylitol <=> D-Xylulose. Xylitol + NAD+ <=> D-Xylulose + NADH + H+ (R01896, EC 1.1.1.14). Catalysed by L-iditol 2-dehydrogenase: SORD (102461329).
(9) D-Xylulose <=> D-Xylulose 5-phosphate. ATP + D-Xylulose <=> ADP + D-Xylulose 5-phosphate (R01639, EC 2.7.1.17). Catalysed by xylulokinase: XYLB (102447748).

## Further reactions
  D-Glucose 1-phosphate => UDP-glucose. UTP + D-Glucose 1-phosphate <=> Diphosphate + UDP-glucose (R00289, EC 2.7.7.9). Catalysed by UTP--glucose-1-phosphate uridylyltransferase: UGP2 (102463952).
  Xylitol <=> D-Xylose. Xylitol + NADP+ <=> D-Xylose + NADPH + H+ (R01431, EC 1.1.1.21). Catalysed by aldehyde reductase: 102447223, 102448447.
  D-Xylose => D-Xylonolactone. D-Xylose + NADP+ <=> D-Xylonolactone + NADPH + H+ (R01430, EC 1.1.1.179). Catalysed by dihydrodiol dehydrogenase / D-xylose 1-dehydrogenase (NADP): DHDH (102447655).
  D-Ribulose 5-phosphate <=> D-Xylulose 5-phosphate (R01529, EC 5.1.3.1). Catalysed by ribulose-phosphate 3-epimerase: RPE (102446528).
  D-Ribulose <=> D-Ribulose 5-phosphate. ATP + D-Ribulose <=> ADP + D-Ribulose 5-phosphate (R01526, EC 2.7.1.47). Catalysed by D-ribulokinase: FGGY (102455261).
  L-Arabitol <=> L-Arabinose. L-Arabitol + NAD+ <=> L-Arabinose + NADH + H+ (R01758, EC 1.1.1.21). Catalysed by aldehyde reductase: 102447223, 102448447.
  L-Arabitol <=> L-Arabinose. L-Arabitol + NADP+ <=> L-Arabinose + NADPH + H+ (R01759, EC 1.1.1.21). Catalysed by aldehyde reductase: 102447223, 102448447.
  D-Ribitol 5-phosphate <=> CDP-ribitol. CTP + D-Ribitol 5-phosphate <=> Diphosphate + CDP-ribitol (R02921, EC 2.7.7.40). Catalysed by D-ribitol-5-phosphate cytidylyltransferase: CRPPA (102443797).

## Modules complete in this genome
  Ascorbate biosynthesis, animals, glucose-1P => ascorbate (M00129)
  Glucuronate pathway (uronate pathway) (M00014)
